TRAV8-2: predicted functional interactions
Reactome functional interaction network. Organism: Homo sapiens.

- TRAV8-2 has a predicted functional interaction (classifier score) with BTLA (0.90), CD3E (0.89), CD8A (0.89), CRTAM (0.90), LAX1 (0.89), SIT1 (0.92), SLAMF1 (0.89), SLAMF6 (0.93), THEMIS (0.91), TRAC (0.95), TRAV1-2 (0.89), TRAV12-1 (0.94), TRAV12-2 (0.96), TRAV12-3 (0.89), TRAV13-1 (0.95), TRAV13-2 (0.91), TRAV17 (0.89), TRAV2 (0.93), TRAV21 (0.88), TRAV26-1 (0.89), TRAV3 (0.94), TRAV5 (0.91), TRAV6 (0.91), TRAV8-3 (0.96), TRAV8-4 (0.94), TRAV8-6 (0.91), TRAV9-2 (0.88), TRBC1 (0.93), TRBC2 (0.92), TRBV11-2 (0.90), TRBV19 (0.96), TRBV2 (0.95), TRBV20-1 (0.96), TRBV28 (0.96), TRBV29-1 (0.91), TRBV3-1 (0.91), TRBV4-1 (0.90), TRBV4-2 (0.91), TRBV5-1 (0.96), TRBV5-4 (0.89), TRBV5-6 (0.91), TRBV6-1 (0.91), TRBV6-5 (0.91), TRBV6-6 (0.91), TRBV7-6 (0.91), TRBV7-9 (0.91), TRBV9 (0.93).